Clusters of the STRING functional association network
Organism: Citrus x clementina

Mostly uncharacterized, incl. Trihelix transcription factor ASIL1/2-like, and FCS-Like Zinc finger 8/MARD1: V4RSW4_9ROSI, V4SAR2_9ROSI, V4SDV2_9ROSI, V4SI44_9ROSI, V4SMQ7_9ROSI, V4SN17_9ROSI, V4SPS4_9ROSI, V4T1P2_9ROSI, V4T4K5_9ROSI, V4T6H7_9ROSI, V4T8M2_9ROSI, V4TI80_9ROSI, V4TPH9_9ROSI, V4TPZ0_9ROSI, V4TXU0_9ROSI, V4TZU0_9ROSI, V4UBA7_9ROSI, V4UL89_9ROSI, V4UTH9_9ROSI, V4UUI9_9ROSI, V4V2M5_9ROSI, V4VJS2_9ROSI, V4VY98_9ROSI, V4VYX8_9ROSI, V4WH64_9ROSI
Mostly uncharacterized, incl. Methyl-CpG-binding domain-containing protein 13-like, and Protein PHYTOCHROME KINASE SUBSTRATE: V4SAR2_9ROSI, V4SDV2_9ROSI, V4SI44_9ROSI, V4SPS4_9ROSI, V4T1P2_9ROSI, V4T8M2_9ROSI, V4TI80_9ROSI, V4TPZ0_9ROSI, V4TXU0_9ROSI, V4UBA7_9ROSI, V4UL89_9ROSI, V4V2M5_9ROSI, V4VJS2_9ROSI, V4WH64_9ROSI
Mixed, incl. Protein PHYTOCHROME KINASE SUBSTRATE, and UDP-N-acetylglucosamine diphosphorylase activity: V4SI44_9ROSI, V4SPS4_9ROSI, V4TPZ0_9ROSI, V4UBA7_9ROSI, V4UL89_9ROSI, V4VJS2_9ROSI
Mixed, incl. Protein of unknown function DUF688, and Copper ion binding: V4SAR2_9ROSI, V4T1P2_9ROSI, V4T8M2_9ROSI, V4TI80_9ROSI, V4TXU0_9ROSI
Mixed, incl. Alcohol dehydrogenase transcription factor Myb/SANT-like, and PAM2-containing protein CID1/CID2: V4SMQ7_9ROSI, V4SN17_9ROSI, V4T6H7_9ROSI, V4TPH9_9ROSI, V4UUI9_9ROSI
Mostly uncharacterized, incl. Protein of unknown function DUF3511, and Protein of unknown function (DUF1677): V4RJD2_9ROSI, V4RQN6_9ROSI, V4S0F0_9ROSI, V4S1A6_9ROSI, BS1, V4SCB2_9ROSI, V4SDW6_9ROSI, V4SM18_9ROSI, V4SQA0_9ROSI, V4SS54_9ROSI, V4SS70_9ROSI, V4STD2_9ROSI, V4SUH7_9ROSI, V4SZ90_9ROSI, V4T362_9ROSI, V4T7E5_9ROSI, V4T974_9ROSI, V4TIR4_9ROSI, V4TM53_9ROSI, V4TPE9_9ROSI, V4TSH4_9ROSI, V4TWQ1_9ROSI, V4TWW3_9ROSI, V4U5W1_9ROSI, V4U9A1_9ROSI, V4UBU5_9ROSI, V4UDK2_9ROSI, V4UGY7_9ROSI, V4UQL3_9ROSI, V4UTD1_9ROSI, V4UTD7_9ROSI, V4UTX3_9ROSI, V4V6W8_9ROSI, V4VFU6_9ROSI, V4VJ41_9ROSI, V4VN31_9ROSI, V4VNI5_9ROSI, V4VXA0_9ROSI, V4W8I2_9ROSI, V4WF29_9ROSI, V4WHW7_9ROSI
Mostly uncharacterized, incl. Scopolin beta-glucosidase activity, and Low-temperature-induced 78kDa/65kDa: V4RJD2_9ROSI, V4S0F0_9ROSI, V4S1A6_9ROSI, BS1, V4SCB2_9ROSI, V4SDW6_9ROSI, V4SM18_9ROSI, V4SQA0_9ROSI, V4SS70_9ROSI, V4STD2_9ROSI, V4T7E5_9ROSI, V4T974_9ROSI, V4TM53_9ROSI, V4TSH4_9ROSI, V4TWQ1_9ROSI, V4UDK2_9ROSI, V4UGY7_9ROSI, V4UTD1_9ROSI, V4UTD7_9ROSI, V4V6W8_9ROSI, V4VFU6_9ROSI, V4VJ41_9ROSI, V4VNI5_9ROSI, V4VXA0_9ROSI, V4W8I2_9ROSI, V4WF29_9ROSI
Mostly uncharacterized, incl. Low-temperature-induced 78kDa/65kDa, and AT4G37440-like: V4RJD2_9ROSI, V4S0F0_9ROSI, V4S1A6_9ROSI, BS1, V4SCB2_9ROSI, V4SDW6_9ROSI, V4SQA0_9ROSI, V4STD2_9ROSI, V4T7E5_9ROSI, V4T974_9ROSI, V4UDK2_9ROSI, V4UGY7_9ROSI, V4UTD7_9ROSI, V4V6W8_9ROSI, V4VFU6_9ROSI, V4VJ41_9ROSI, V4VXA0_9ROSI, V4W8I2_9ROSI, V4WF29_9ROSI
Mostly uncharacterized, incl. Low-temperature-induced 78kDa/65kDa, and Protein WVD2-like 7: V4RJD2_9ROSI, BS1, V4SCB2_9ROSI, V4SDW6_9ROSI, V4T7E5_9ROSI, V4T974_9ROSI, V4UDK2_9ROSI, V4UGY7_9ROSI, V4UTD7_9ROSI, V4V6W8_9ROSI, V4VFU6_9ROSI, V4VJ41_9ROSI, V4VXA0_9ROSI, V4WF29_9ROSI
Mixed, incl. Protein WVD2-like 7, and Protein BRANCHLESS TRICHOME-like: V4UTD7_9ROSI, V4V6W8_9ROSI, V4VFU6_9ROSI, V4VJ41_9ROSI, V4VXA0_9ROSI
U2 snRNP: V4RHN1_9ROSI, V4RUG8_9ROSI, V4S2X8_9ROSI, V4S4Z1_9ROSI, V4SJY2_9ROSI, V4SNI9_9ROSI, V4TVN5_9ROSI, V4U5R1_9ROSI, V4U8B7_9ROSI, V4VZ98_9ROSI
Mixed, incl. Protein BREVIS RADIX-like, and Coactivator CBP, KIX domain superfamily: BS1, V4SDW6_9ROSI, V4T974_9ROSI, V4UDK2_9ROSI, V4UGY7_9ROSI
Mixed, incl. AT4G37440-like, and Zinc finger protein 3-like: V4S0F0_9ROSI, V4S1A6_9ROSI, V4SQA0_9ROSI, V4STD2_9ROSI, V4W8I2_9ROSI
Matrin/U1-C, C2H2-type zinc finger, and Domain of unknown function DUF382: V4S2X8_9ROSI, V4S4Z1_9ROSI, V4U5R1_9ROSI, V4U8B7_9ROSI, V4VZ98_9ROSI
Mixed, incl. Protein of unknown function (DUF1677), and Protein NDR1-like: V4SM18_9ROSI, V4TM53_9ROSI, V4TSH4_9ROSI, V4TWQ1_9ROSI, V4VNI5_9ROSI
Mixed, incl. Protein of unknown function DUF3511, and Adaptor protein Cbl, N-terminal domain superfamily: V4RQN6_9ROSI, V4SS54_9ROSI, V4SUH7_9ROSI, V4SZ90_9ROSI, V4T362_9ROSI, V4TIR4_9ROSI, V4TPE9_9ROSI, V4TWW3_9ROSI, V4U5W1_9ROSI, V4U9A1_9ROSI, V4UBU5_9ROSI, V4UQL3_9ROSI, V4UTX3_9ROSI, V4VN31_9ROSI, V4WHW7_9ROSI
Mixed, incl. Adaptor protein Cbl, N-terminal domain superfamily, and Protein of unknown function DUF3511: V4RQN6_9ROSI, V4SS54_9ROSI, V4SUH7_9ROSI, V4SZ90_9ROSI, V4U9A1_9ROSI, V4UBU5_9ROSI, V4UQL3_9ROSI
Mixed, incl. GAGA binding protein-like family, and Protein of unknown function (DUF1677): V4T362_9ROSI, V4TIR4_9ROSI, V4U5W1_9ROSI, V4UTX3_9ROSI, V4VN31_9ROSI
CO/COL/TOC1, conserved site, and Transcription factor AIB/MYC-like: V4S2U8_9ROSI, V4SM32_9ROSI, V4SS29_9ROSI, V4SX11_9ROSI, V4TBH5_9ROSI, V4TLS6_9ROSI, V4U7A9_9ROSI, V4UAB2_9ROSI, V4UEI7_9ROSI, V4UJ64_9ROSI, V4UP38_9ROSI, V4VHK0_9ROSI
CO/COL/TOC1, conserved site, and Transcription factor AIB/MYC-like: V4S2U8_9ROSI, V4SM32_9ROSI, V4SS29_9ROSI, V4SX11_9ROSI, V4TLS6_9ROSI
CO/COL/TOC1, conserved site, and Ninja family: V4U7A9_9ROSI, V4UAB2_9ROSI, V4UEI7_9ROSI, V4UP38_9ROSI, V4VHK0_9ROSI
E3 ubiquitin ligase BIG BROTHER-like, and DCD is a plant specific domain in proteins involved in development and programmed cell death. The domain is shared by several proteins in the Arabidopsis and the rice genomes, which otherwise show a different protein architecture. Biological studies ...: V4T2W3_9ROSI, V4T9Z2_9ROSI, V4TUI2_9ROSI, V4UJS4_9ROSI, V4V3E7_9ROSI
Mixed, incl. Btz domain, and Response to anoxia: V4RFS8_9ROSI, V4S6N0_9ROSI, V4SGQ9_9ROSI, V4ST52_9ROSI, V4T1P3_9ROSI, V4T3A3_9ROSI, V4T600_9ROSI, V4T6P0_9ROSI, V4TFP0_9ROSI, V4TGI6_9ROSI, V4TJH5_9ROSI, V4TK94_9ROSI, V4TP56_9ROSI, V4TUW4_9ROSI, V4U0X6_9ROSI, V4U107_9ROSI, V4U4N2_9ROSI, V4U4W8_9ROSI, V4UCQ7_9ROSI
Mixed, incl. Btz domain, and Protein LONGIFOLIA 1/2: V4RFS8_9ROSI, V4S6N0_9ROSI, V4SGQ9_9ROSI, V4ST52_9ROSI, V4T1P3_9ROSI, V4T3A3_9ROSI, V4TFP0_9ROSI, V4TJH5_9ROSI, V4TUW4_9ROSI, V4U107_9ROSI, V4U4N2_9ROSI, V4U4W8_9ROSI, V4UCQ7_9ROSI
Mixed, incl. Protein LONGIFOLIA 1/2, and U1-like zinc finger: V4RFS8_9ROSI, V4T3A3_9ROSI, V4TJH5_9ROSI, V4U107_9ROSI, V4U4W8_9ROSI
Mixed, incl. Response to anoxia, and AB hydrolase 4 family: V4T600_9ROSI, V4T6P0_9ROSI, V4TGI6_9ROSI, V4TK94_9ROSI, V4TP56_9ROSI, V4U0X6_9ROSI
Mostly uncharacterized, incl. Barwin family, and Ethylbenzene dehydrogenase: V4RGZ0_9ROSI, V4RRU4_9ROSI, V4RTE5_9ROSI, V4RXQ9_9ROSI, V4S0B9_9ROSI, V4S1U7_9ROSI, V4S5E6_9ROSI, V4S7S5_9ROSI, V4S9X8_9ROSI, V4SEM1_9ROSI, V4SF24_9ROSI, V4SHP6_9ROSI, V4SJP2_9ROSI, V4SKP1_9ROSI, V4SMB5_9ROSI, V4SXB8_9ROSI, V4SZ76_9ROSI, V4T3Y3_9ROSI, V4T6Z0_9ROSI, V4T7C5_9ROSI, V4TAY6_9ROSI, V4TEK1_9ROSI, V4TH40_9ROSI, V4TI10_9ROSI, V4TVE2_9ROSI, V4TW68_9ROSI, V4TW99_9ROSI, V4TWH4_9ROSI, V4TXQ0_9ROSI, V4TY97_9ROSI, V4TYW0_9ROSI, V4U176_9ROSI, V4U287_9ROSI, V4U4T3_9ROSI, V4U6H8_9ROSI, V4UBG4_9ROSI, V4UCH4_9ROSI, V4UD83_9ROSI, V4UHS6_9ROSI, V4UJ19_9ROSI, V4UM11_9ROSI, V4UN06_9ROSI, V4UQP5_9ROSI, V4VJV5_9ROSI, V4VTL3_9ROSI, V4VWR9_9ROSI, V4VX32_9ROSI, V4W955_9ROSI, V4WB30_9ROSI
Mostly uncharacterized, incl. Barwin family, and Ethylbenzene dehydrogenase: V4RGZ0_9ROSI, V4RRU4_9ROSI, V4RTE5_9ROSI, V4S1U7_9ROSI, V4S5E6_9ROSI, V4S7S5_9ROSI, V4S9X8_9ROSI, V4SEM1_9ROSI, V4SHP6_9ROSI, V4SJP2_9ROSI, V4SKP1_9ROSI, V4SMB5_9ROSI, V4SXB8_9ROSI, V4SZ76_9ROSI, V4T3Y3_9ROSI, V4T6Z0_9ROSI, V4T7C5_9ROSI, V4TAY6_9ROSI, V4TEK1_9ROSI, V4TH40_9ROSI, V4TI10_9ROSI, V4TVE2_9ROSI, V4TW68_9ROSI, V4TW99_9ROSI, V4TXQ0_9ROSI, V4TY97_9ROSI, V4TYW0_9ROSI, V4U176_9ROSI, V4U287_9ROSI, V4U4T3_9ROSI, V4U6H8_9ROSI, V4UBG4_9ROSI, V4UCH4_9ROSI, V4UD83_9ROSI, V4UHS6_9ROSI, V4UJ19_9ROSI, V4UN06_9ROSI, V4UQP5_9ROSI, V4VJV5_9ROSI, V4VWR9_9ROSI, V4VX32_9ROSI, V4W955_9ROSI, V4WB30_9ROSI
Mostly uncharacterized, incl. Barwin family, and Ethylbenzene dehydrogenase: V4RRU4_9ROSI, V4RTE5_9ROSI, V4S5E6_9ROSI, V4S7S5_9ROSI, V4S9X8_9ROSI, V4SEM1_9ROSI, V4SHP6_9ROSI, V4SJP2_9ROSI, V4SKP1_9ROSI, V4SMB5_9ROSI, V4SXB8_9ROSI, V4SZ76_9ROSI, V4T7C5_9ROSI, V4TAY6_9ROSI, V4TEK1_9ROSI, V4TH40_9ROSI, V4TI10_9ROSI, V4TVE2_9ROSI, V4TW68_9ROSI, V4TW99_9ROSI, V4TXQ0_9ROSI, V4TY97_9ROSI, V4TYW0_9ROSI, V4U176_9ROSI, V4U287_9ROSI, V4U4T3_9ROSI, V4U6H8_9ROSI, V4UD83_9ROSI, V4UQP5_9ROSI, V4VJV5_9ROSI, V4VWR9_9ROSI, V4VX32_9ROSI, V4W955_9ROSI, V4WB30_9ROSI
Mixed, incl. Barwin family, and miRNA-mediated gene silencing: V4RRU4_9ROSI, V4RTE5_9ROSI, V4S5E6_9ROSI, V4S7S5_9ROSI, V4S9X8_9ROSI, V4SEM1_9ROSI, V4SJP2_9ROSI, V4SKP1_9ROSI, V4SXB8_9ROSI, V4SZ76_9ROSI, V4T7C5_9ROSI, V4TAY6_9ROSI, V4TEK1_9ROSI, V4TI10_9ROSI, V4TXQ0_9ROSI, V4TY97_9ROSI, V4TYW0_9ROSI, V4U176_9ROSI, V4U4T3_9ROSI, V4UD83_9ROSI, V4UQP5_9ROSI, V4VJV5_9ROSI, V4W955_9ROSI
Mixed, incl. Barwin family, and Protein BPS1, chloroplastic: V4RRU4_9ROSI, V4RTE5_9ROSI, V4S5E6_9ROSI, V4S7S5_9ROSI, V4SJP2_9ROSI, V4SXB8_9ROSI, V4TAY6_9ROSI, V4TEK1_9ROSI, V4TY97_9ROSI, V4TYW0_9ROSI, V4UQP5_9ROSI
Mixed, incl. Barwin family, and Recognition of pollen: V4RRU4_9ROSI, V4S5E6_9ROSI, V4S7S5_9ROSI, V4TEK1_9ROSI, V4TY97_9ROSI
Mixed, incl. miRNA-mediated gene silencing, and BTB/POZ domain-containing protein: V4T7C5_9ROSI, V4U176_9ROSI, V4UD83_9ROSI, V4VJV5_9ROSI, V4W955_9ROSI
Mixed, incl. Ethylbenzene dehydrogenase, and Domain of unknown function DUF1221: V4SHP6_9ROSI, V4SMB5_9ROSI, V4TH40_9ROSI, V4TVE2_9ROSI, V4TW68_9ROSI, V4TW99_9ROSI, V4U287_9ROSI, V4U6H8_9ROSI, V4VWR9_9ROSI, V4VX32_9ROSI, V4WB30_9ROSI
Ethylbenzene dehydrogenase, and Domain of unknown function DUF1221: V4TH40_9ROSI, V4TVE2_9ROSI, V4TW68_9ROSI, V4U6H8_9ROSI, V4VWR9_9ROSI
Mixed, incl. Protein of unknown function DUF4666, and Photoreactive repair: V4RGZ0_9ROSI, V4T3Y3_9ROSI, V4UBG4_9ROSI, V4UJ19_9ROSI, V4UN06_9ROSI
Mixed, incl. Asp/Glu racemase, and Chloride channel complex: V4RXQ9_9ROSI, V4S0B9_9ROSI, V4SF24_9ROSI, V4TWH4_9ROSI, V4UM11_9ROSI, V4VTL3_9ROSI
Mostly uncharacterized, incl. NET domain, and WRC domain: V4RZY0_9ROSI, V4S272_9ROSI, V4S6M8_9ROSI, V4S9K3_9ROSI, V4SAA7_9ROSI, V4SGH9_9ROSI, V4SJK4_9ROSI, V4SNB9_9ROSI, V4SS15_9ROSI, V4SWK9_9ROSI, V4T1V1_9ROSI, V4T475_9ROSI, V4T645_9ROSI, V4THD3_9ROSI, V4TVQ1_9ROSI, V4TWM9_9ROSI, V4TXE2_9ROSI, V4U1U7_9ROSI, V4U259_9ROSI, V4U272_9ROSI, V4U7U1_9ROSI, V4UCB7_9ROSI, V4UM05_9ROSI, V4UR44_9ROSI, V4VE71_9ROSI, V4VEF8_9ROSI, V4VPY4_9ROSI, V4VUR3_9ROSI, V4W315_9ROSI, V4WEA8_9ROSI
Mixed, incl. WRC domain, and SRC2/BAP, C2 domain: V4RZY0_9ROSI, V4S272_9ROSI, V4S9K3_9ROSI, V4SJK4_9ROSI, V4SNB9_9ROSI, V4SS15_9ROSI, V4SWK9_9ROSI, V4T475_9ROSI, V4T645_9ROSI, V4THD3_9ROSI, V4TVQ1_9ROSI, V4TWM9_9ROSI, V4TXE2_9ROSI, V4U1U7_9ROSI, V4U259_9ROSI, V4U7U1_9ROSI, V4UM05_9ROSI, V4UR44_9ROSI, V4VE71_9ROSI, V4VPY4_9ROSI
Mixed, incl. Protein POLAR-like, and Nuclear factor related to kappa-B-binding protein: V4SJK4_9ROSI, V4SNB9_9ROSI, V4SWK9_9ROSI, V4TVQ1_9ROSI, V4TXE2_9ROSI, V4U7U1_9ROSI, V4UR44_9ROSI
